N-acetylneuraminate degradation in Streptomyces chromofuscus

Class: Amino-sugar metabolism. Proteins placed by automatic annotation (unreviewed entries).

Sub-pathway: D-fructose 6-phosphate from N-acetylneuraminate
Step 5 of 5: glucosamine-6-phosphate deaminase (EC 3.5.99.6). Genes: nagB (IPT68_24165, A0A7M2T2H3)
  alpha-D-glucosamine 6-phosphate + H2O = beta-D-fructose 6-phosphate + NH4(+) [RHEA:12172]
